Carbohydrate-active enzymes of one genome, by CAZy family (locus or protein name [GenBank protein]).
Glycoside Hydrolases (GH) in 78 proteins; GlycosylTransferases (GT) in 66 proteins; Carbohydrate Esterases (CE) in 6 proteins; Carbohydrate-Binding Modules (CBM) in 10 proteins

GH1 (1): J2J98_18535 [QSY88137.1]
GH2 (4): J2J98_20580 [QSY88516.1]; J2J98_02340 [QSY89022.1]; J2J98_18905 [QSY88207.1]; J2J98_12300 [QSY87015.1]
GH3 (3): J2J98_09215 (NagZ) [QSY90281.1]; J2J98_25450 [QSY91441.1]; J2J98_22675 [QSY90800.1]
GH4 (2): J2J98_24460 [QSY91658.1]; J2J98_24435 [QSY91653.1]
GH5 (1): J2J98_01150 [QSY88799.1]
GH8 (1): J2J98_07665 [QSY90005.1]
GH10 (1): J2J98_16210 [QSY87714.1]
GH13 (7): J2J98_11335 [QSY86841.1]; J2J98_23990 (TreY) [QSY91567.1]; J2J98_03490 [QSY89230.1]; J2J98_23525 (TreS) [QSY90950.1]; J2J98_16580 [QSY87782.1]; J2J98_16585 [QSY87783.1]; J2J98_15585 [QSY87605.1]
GH15 (1): J2J98_22815 [QSY90825.1]
GH16 (1): J2J98_17055 [QSY87869.1]
GH19 (1): J2J98_06400 [QSY89766.1]
GH20 (2): J2J98_25725 [QSY91494.1]; J2J98_18775 [QSY88181.1]
GH23 (3): J2J98_14445 [QSY87397.1]; J2J98_09095 [QSY90260.1]; J2J98_14420 [QSY87392.1]
GH24 (2): J2J98_09720 [QSY90369.1]; J2J98_05470 [QSY89588.1]
GH25 (3): J2J98_14470 [QSY87402.1]; J2J98_11265 [QSY86827.1]; J2J98_07135 [QSY89905.1]
GH26 (1): J2J98_00365 [QSY88652.1]
GH28 (1): J2J98_23435 [QSY90933.1]
GH29 (1): J2J98_23375 [QSY90922.1]
GH32 (2): J2J98_25550 [QSY91461.1]; J2J98_21985 [QSY91211.1]
GH33 (1): J2J98_29510 [QSY92476.1]
GH38 (1): J2J98_22630 [QSY90791.1]
GH42 (2): J2J98_21380 [QSY91104.1]; J2J98_13375 [QSY87205.1]
GH43+CBM91 (1): J2J98_12280 [QSY87011.1]
GH51 (1): J2J98_24690 [QSY91701.1]
GH77 (1): J2J98_23595 (MalQ) [QSY90964.1]
GH78 (1): J2J98_27980 [QSY92216.1]
GH91 (1): J2J98_25555 [QSY91462.1]
GH94 (1): J2J98_25730 [QSY91495.1]
GH102 (1): J2J98_00050 [QSY88596.1]
GH103 (4): J2J98_20835 [QSY88563.1]; J2J98_14475 [QSY87403.1]; J2J98_00620 [QSY88700.1]; J2J98_18120 [QSY88061.1]
GH105 (1): J2J98_23430 [QSY90932.1]
GH127 (1): J2J98_19550 [QSY88323.1]
GH136 (1): J2J98_05485 [QSY89589.1]
GH141 (1): J2J98_06790 [QSY89842.1]
GH144 (1): J2J98_20640 [QSY88527.1]
GH154 (1): J2J98_00380 [QSY88655.1]
GH176 (1): J2J98_06210 [QSY89733.1]
GHnc (8): J2J98_13090 [QSY87152.1]; J2J98_05300 [QSY89556.1]; J2J98_03365 [QSY89205.1]; J2J98_21350 [QSY91098.1]; J2J98_03050 [QSY89144.1]; J2J98_16305 [QSY87732.1]; J2J98_13095 [QSY87153.1]; J2J98_02655 [QSY89075.1]
GHnc+GH13 (1): J2J98_23520 [QSY90949.1]
GT1 (4): J2J98_24155 [QSY91598.1]; J2J98_16285 (fragment) [QSY87728.1]; J2J98_16280 (fragment) [QSY87727.1]; J2J98_24165 [QSY91600.1]
GT2 (19): J2J98_16245 [QSY87721.1]; J2J98_16140 [QSY87703.1]; J2J98_16250 [QSY87722.1]; J2J98_01180 [QSY88805.1]; J2J98_01360 [QSY88837.1]; J2J98_06600 [QSY89805.1]; J2J98_16130 [QSY87701.1]; J2J98_03720 [QSY89274.1]; J2J98_07655 (BcsA) [QSY90003.1]; J2J98_13875 [QSY87290.1]; J2J98_00355 [QSY88650.1]; J2J98_27925 [QSY92207.1]; J2J98_16255 [QSY90716.1]; J2J98_03805 [QSY89290.1]; J2J98_16260 [QSY87723.1]; J2J98_26720 (NodC) [QSY91989.1]; J2J98_16265 [QSY87724.1]; J2J98_16150 [QSY87705.1]; J2J98_06780 [QSY89840.1]
GT2+CEnc (1): J2J98_16135 [QSY87702.1]
GT4 (13): J2J98_24160 [QSY91599.1]; J2J98_15020 [QSY87499.1]; J2J98_06770 [QSY89838.1]; J2J98_06205 [QSY89732.1]; J2J98_20585 [QSY88517.1]; J2J98_24250 [QSY91750.1]; J2J98_20595 [QSY90760.1]; J2J98_15635 [QSY87613.1]; J2J98_16215 [QSY87715.1]; J2J98_29645 [QSY92513.1]; J2J98_06775 [QSY89839.1]; J2J98_07750 [QSY90019.1]; J2J98_17065 [QSY87871.1]
GT5 (1): J2J98_18295 (GlgA) [QSY88093.1]
GT8 (3): J2J98_15105 [QSY87514.1]; J2J98_17595 [QSY87963.1]; J2J98_17110 [QSY87879.1]
GT19 (1): J2J98_09965 (LpxB) [QSY90414.1]
GT20 (1): J2J98_02320 (OtsA) [QSY89018.1]
GT26 (2): J2J98_03440 [QSY89220.1]; J2J98_06795 [QSY89843.1]
GT30 (1): J2J98_04140 (WaaA) [QSY89351.1]
GT35 (1): J2J98_18280 [QSY88090.1]
GT41 (1): J2J98_03320 [QSY89196.1]
GT51 (6): J2J98_08200 [QSY90100.1]; J2J98_00745 [QSY88724.1]; J2J98_20405 (MtgA) [QSY88483.1]; J2J98_06305 [QSY89750.1]; J2J98_05535 [QSY89599.1]; J2J98_23995 (PbpC) [QSY91568.1]
GT83 (3): J2J98_06595 [QSY89804.1]; J2J98_06590 [QSY89803.1]; J2J98_06605 [QSY89806.1]
GT84+GH189+GH94 (1): J2J98_20330 [QSY88468.1]
GT102 (1): J2J98_07560 [QSY89986.1]
GT119 (1): J2J98_14360 (FtsW) [QSY87381.1]
GT121 (1): J2J98_29330 [QSY92441.1]
GTnc (5): J2J98_03825 [QSY89293.1]; J2J98_29650 [QSY92502.1]; J2J98_03780 [QSY89285.1]; J2J98_17090 [QSY87875.1]; J2J98_04265 [QSY89375.1]
CE4 (3): J2J98_15815 (PuuE) [QSY87646.1]; J2J98_07310 [QSY89938.1]; J2J98_26725 (NodB) [QSY91990.1]
CE9 (1): J2J98_20535 (NagA) [QSY88508.1]
CE11 (1): J2J98_14315 [QSY87373.1]
CBM48+GH13 (6): J2J98_23530 (GlgB) [QSY90951.1]; J2J98_18285 (GlgB) [QSY88091.1]; J2J98_16560 (TreZ) [QSY87778.1]; J2J98_18305 (GlgX) [QSY88095.1]; J2J98_24770 (GlgX) [QSY91716.1]; J2J98_23590 (TreZ) [QSY90963.1]
CBM50 (2): J2J98_07090 [QSY89897.1]; J2J98_18085 [QSY88054.1]
CBM50+CBM50 (1): J2J98_09260 [QSY90289.1]

Together, these records describe Rhizobium bangladeshense BLR175.